Ascorbate and aldarate metabolism - Mycolicibacterium psychrotolerans
KEGG pathway mpsc00053
Organism: Mycolicibacterium psychrotolerans (Prokaryotes > Bacteria > Actinomycetota > Mycolicibacterium)
Projected from a reference pathway through KEGG orthologs, so not all of it need apply to this organism.
Class: Metabolism > Carbohydrate metabolism

Reactions:
  UDP-glucose => UDP-glucuronate. UDP-glucose + H2O + 2 NAD+ <=> UDP-glucuronate + 2 NADH + 2 H+ (R00286, EC 1.1.1.22). Catalysed by UDPglucose 6-dehydrogenase: MPSYJ_04830, ugd (MPSYJ_37130).
  D-Glucuronolactone <=> D-Glucarate. D-Glucuronolactone + NAD+ + 2 H2O <=> D-Glucarate + NADH + H+ (R02957, EC 1.2.1.3). Catalysed by aldehyde dehydrogenase (NAD+): MPSYJ_06460, MPSYJ_07710, MPSYJ_17040, MPSYJ_19090, MPSYJ_26520, MPSYJ_33960.
  D-Glucarate <=> 5-Dehydro-4-deoxy-D-glucarate. D-Glucarate <=> 5-Dehydro-4-deoxy-D-glucarate + H2O (R02752, EC 4.2.1.40). Catalysed by glucarate dehydratase: MPSYJ_01100, MPSYJ_01230.
  5-Dehydro-4-deoxy-D-glucarate <=> 2,5-Dioxopentanoate. 5-Dehydro-4-deoxy-D-glucarate <=> 2,5-Dioxopentanoate + H2O + CO2 (R02279, EC 4.2.1.41). Catalysed by 5-dehydro-4-deoxyglucarate dehydratase: MPSYJ_01090.
  2,5-Dioxopentanoate <=> 2-Oxoglutarate. 2,5-Dioxopentanoate + NADP+ + H2O <=> 2-Oxoglutarate + NADPH + H+ (R00264, EC 1.2.1.26, 1.2.1.3). Catalysed by aldehyde dehydrogenase (NAD+): MPSYJ_06460, MPSYJ_07710, MPSYJ_17040, MPSYJ_19090, MPSYJ_26520, MPSYJ_33960; 2,5-dioxopentanoate dehydrogenase: MPSYJ_01080.
  D-Glucarate <=> 2-Dehydro-3-deoxy-D-glucarate. D-Glucarate <=> 2-Dehydro-3-deoxy-D-glucarate + H2O (R08056, EC 4.2.1.40). Catalysed by glucarate dehydratase: MPSYJ_01100, MPSYJ_01230.
